L-methionine biosynthesis via salvage pathway in Methyloceanibacter caenitepidi

Class: Amino-acid biosynthesis. Proteins placed by automatic annotation (unreviewed entries).

Sub-pathway: S-methyl-5-thio-alpha-D-ribose 1-phosphate from S-methyl-5'-thioadenosine (phosphorylase route)
Step 1 of 1: S-methyl-5'-thioadenosine phosphorylase (EC 2.4.2.28). Genes: mtnP (GL4_2716, A0A0A8K5G5)
  S-methyl-5'-thioadenosine + phosphate = 5-(methylsulfanyl)-alpha-D-ribose 1-phosphate + adenine [RHEA:11852]

Sub-pathway: L-methionine from S-methyl-5-thio-alpha-D-ribose 1-phosphate
Step 1 of 6: S-methyl-5-thioribose-1-phosphate isomerase (EC 5.3.1.23). Genes: mtnA (GL4_2714, A0A0A8K5C1)
  5-(methylsulfanyl)-alpha-D-ribose 1-phosphate = 5-(methylsulfanyl)-D-ribulose 1-phosphate [RHEA:19989]
  5-deoxy-alpha-D-ribose 1-phosphate = 5-deoxy-D-ribulose 1-phosphate [RHEA:61296]
